# Other types of O-glycan biosynthesis - Paenarthrobacter ureafaciens
KEGG pathway pue00514
Organism: Paenarthrobacter ureafaciens (Prokaryotes > Bacteria > Actinomycetota > Paenarthrobacter)
Projected from a reference pathway through KEGG orthologs, so not all of it need apply to this organism.
Class: Metabolism > Glycan biosynthesis and metabolism

[Reactions]
Dolichyl phosphate D-mannose + [Protein]-L-serine <=> Dolichyl phosphate + G13027 (R07620, EC 2.4.1.109). Catalysed by dolichyl-phosphate-mannose-protein mannosyltransferase: FV140_06620.
